Pyridoxal 5'-phosphate salvage in Mangrovibacter phragmitis

Class: Cofactor metabolism. Proteins placed by automatic annotation (unreviewed entries).

Sub-pathway: pyridoxal 5'-phosphate from pyridoxal
Step 1 of 1: pyridoxal kinase (EC 2.7.1.35). Genes: pdxY (A9B99_17965, A0A1B7L6Z9)
  pyridoxal + ATP = pyridoxal 5'-phosphate + ADP + H(+) [RHEA:10224]

Sub-pathway: pyridoxal 5'-phosphate from pyridoxine 5'-phosphate
Step 1 of 1: pyridoxal 5'-phosphate synthase (EC 1.4.3.5). Genes: pdxH (A9B99_17975, A0A1B7L6Q7)
  pyridoxine 5'-phosphate + O2 = pyridoxal 5'-phosphate + H2O2 [RHEA:15149]
  pyridoxamine 5'-phosphate + O2 + H2O = pyridoxal 5'-phosphate + H2O2 + NH4(+) [RHEA:15817]
